One subsystem of Path2Models BMID000000141588, a genome-scale metabolic model of Meyerozyma guilliermondii (strain ATCC 6260 / CBS 566 / DSM 6381 / JCM 1539 / NBRC 10279 / NRRL Y-324): 22 reactions and 25 genes.
The model assigns no subsystems; reactions are grouped by the KEGG pathway of their KEGG reaction, so a group may be only a fragment of its pathway. Arrows are two-way because the pipeline did not curate directions.

- H(+) + 6-O-phosphono-D-glucono-1,5-lactone + NADPH ⇌ NADP(+) + beta-D-glucose 6-phosphate(2-) in the intracellular. D-glucose-6-phosphate:NADP+ 1-oxidoreductase (EC 1.1.1.49), encoded by ZWF1 [PGUG_03724]. KEGG R00835, R02736.
- CO(2) + D-ribulose 5-phosphate(2-) + NADPH ⇌ 6-phosphonatooxy-D-gluconate + NADP(+) in the intracellular. 6-phospho-D-gluconate:NADP+ 2-oxidoreductase (decarboxylating) (EC 1.1.1.-, 1.1.1.44), encoded by GND1 [PGUG_05084]. KEGG R01528.
- CO(2) + 2-oxoglutarate + NADPH ⇌ NADP(+) + isocitrate(3-) in the intracellular. Isocitrate:NADP+ oxidoreductase (decarboxylating) (EC 1.1.1.42), encoded by IDP2 [PGUG_02805] or IDP1 [PGUG_03659] or IDH2 [PGUG_02910] or IDH1 [PGUG_03146]. KEGG R00267.
- H(+) + glutathione disulfide(2-) + NADPH ⇌ NADP(+) + 2 glutathione in the intracellular. glutathione:NADP+ oxidoreductase (EC 1.6.4.2, 1.8.1.7), encoded by GLR1 [PGUG_03331]. KEGG R00115.
- hydrogen peroxide + 2 glutathione ⇌ glutathione disulfide(2-) + 2 H2O in the intracellular. glutathione:hydrogen-peroxide oxidoreductase (EC 1.11.1.9), encoded by PGUG_01527 or PGUG_04154. KEGG R00274.
- H(+) + glutathione + ADP + phosphate ⇌ glycine + ATP + L-gamma-glutamyl-L-cysteinate(1-) in the intracellular. gamma-L-glutamyl-L-cysteine:glycine ligase (ADP-forming) (EC 6.3.2.3), encoded by GSH2 [PGUG_01005]. KEGG R00497.
- H(+) + L-gamma-glutamyl-L-cysteinate(1-) + ADP + phosphate ⇌ ATP + L-cysteine zwitterion + L-glutamate in the intracellular. L-glutamate:L-cysteine gamma-ligase (ADP-forming) (EC 6.3.2.2), encoded by GCS1 [PGUG_03124]. KEGG R00894.
- H2O + L-cysteinylglycine ⇌ glycine + L-cysteine zwitterion in the intracellular. L-cysteinylglycine dipeptidase (EC 3.4.11.1, 3.4.11.2, 3.4.11.23, 3.4.13.-, 3.4.13.18, 3.4.13.3), encoded by PGUG_03060. KEGG R00899.
- H2O + R-S-Cysteinylglycine ⇌ S-alkyl-L-cysteine + glycine in the intracellular. R04951 (EC 3.4.11.1, 3.4.11.2, 3.4.11.23, 3.4.13.-), encoded by PGUG_03060. KEGG R04951.
- H2O + R-S-Glutathione ⇌ H(+) + R-S-Cysteinylglycine + L-glutamate in the intracellular. (5-Glutamyl)-peptide:amino-acid 5-glutamyltransferase (EC 2.3.2.2), encoded by ECM38 [PGUG_04562] or CIS2 [PGUG_04722]. KEGG R03916.
- H2O + glutathione ⇌ L-cysteinylglycine + L-glutamate in the intracellular. glutathione gamma-glutamylaminopeptidase (EC 2.3.2.2, 3.4.11.4, 3.4.19.13), encoded by ECM38 [PGUG_04562] or CIS2 [PGUG_04722]. KEGG R00494.
- H(+) + an L-amino acid + glutathione ⇌ 5-L-glutamyl amino acid + L-cysteinylglycine in the intracellular. glutathione:L-amino-acid 5-glutamyltransferase (EC 2.3.2.2), encoded by ECM38 [PGUG_04562] or CIS2 [PGUG_04722]. KEGG R01262.
- 2 H2O + ATP + 5-oxo-L-prolinate ⇌ H(+) + ADP + L-glutamate + phosphate in the intracellular. 5-oxo-L-proline amidohydrolase (ATP-hydrolysing) (EC 3.5.2.9), encoded by PGUG_01663 or PGUG_05204. KEGG R00251.
- hexyl group + R-S-Glutathione ⇌ glutathione + RX in the intracellular. RX:glutathione R-transferase (EC 2.5.1.18), encoded by PGUG_00604 or GTT13 [PGUG_00606] or URE2 [PGUG_01445] or GST2 [PGUG_03276]. KEGG R03522.
- H(+) + trypanothione disulfide(1+) + NADPH ⇌ trypanothione(1+) + NADP(+) in the intracellular. trypanathione:NADP+ oxidoreductase (EC 1.8.1.12), encoded by RNR1 [PGUG_02918] or RNR21 [PGUG_02981] or RNR3 [PGUG_04094]. KEGG R03821.
- H2O + 2'-deoxyribonucleoside diphosphate + trypanothione disulfide(1+) ⇌ trypanothione(1+) + ribonucleoside diphosphate in the intracellular. 2'-deoxyribonucleoside-diphosphate:trypanothione-disulfide 2'-oxidoreductase (EC 1.17.4.1), encoded by RNR1 [PGUG_02918] or RNR21 [PGUG_02981] or RNR3 [PGUG_04094]. KEGG R08364.
- H2O + trypanothione disulfide(1+) + a primary alcohol ⇌ trypanothione(1+) + alkyl hydroperoxide in the intracellular. trypanothione:hydroperoxide oxidoreductase (EC 1.11.1.15), encoded by RNR1 [PGUG_02918] or RNR21 [PGUG_02981] or RNR3 [PGUG_04094]. KEGG R08362.
- H2O + 2'-deoxyribonucleoside diphosphate + Tryparedoxin disulfide ⇌ ribonucleoside diphosphate + Tryparedoxin in the intracellular. 2'-deoxyribonucleoside-diphosphate:tryparedoxin-disulfide 2'-oxidoreductase (EC 1.17.4.1), encoded by RNR1 [PGUG_02918] or RNR21 [PGUG_02981] or RNR3 [PGUG_04094]. KEGG R08363.
- H(+) + L-ornithinium(1+) ⇌ putrescine + CO(2) in the intracellular. L-ornithine carboxy-lyase (putrescine-forming) (EC 4.1.1.17), encoded by SPE1 [PGUG_04702]. KEGG R00670.
- H(+) + spermidine(3+) + 5'-S-methyl-5'-thioadenosine ⇌ putrescine + S-adenosylmethioninaminium in the intracellular. S-adenosylmethioninamine:putrescine 3-aminopropyltransferase (EC 2.5.1.16), encoded by SPE3 [PGUG_05047]. KEGG R01920.
- H(+) + 5'-S-methyl-5'-thioadenosine + spermine(4+) ⇌ spermidine(3+) + S-adenosylmethioninaminium in the intracellular. S-adenosylmethioninamine:spermidine 3-aminopropyltransferase (EC 2.5.1.16, 2.5.1.22), encoded by SPE3 [PGUG_05047]. KEGG R02869.
- H(+) + 5'-S-methyl-5'-thioadenosine + aminopropylcadaverine ⇌ S-adenosylmethioninaminium + cadaverine in the intracellular. S-adenosylmethioninamine:cadaverine 3-aminopropyltransferase (EC 2.5.1.16), encoded by SPE3 [PGUG_05047]. KEGG R08359.

Subsystem: Glutathione metabolism